Cell cycle organisation > mitosis and meiosis > meiotic recombination > meiotic double strand break initiation > meiotic topoisomerase-VI complex > accessory component RHL1
Brassica rapa, MapMan bin assignment (PLAZA 5.0)

Identifier: 13.3.5.2.1.4
Parent bin: Cell cycle organisation > mitosis and meiosis > meiotic recombination > meiotic double strand break initiation > meiotic topoisomerase-VI complex

Genes assigned to this bin (1):
- BraA08t32504Z
